L-lysine biosynthesis via DAP pathway in Colletotrichum sojae

Class: Amino-acid biosynthesis. Proteins placed by automatic annotation (unreviewed entries).

Sub-pathway: (S)-tetrahydrodipicolinate from L-aspartate
Step 2 of 4: aspartate-semialdehyde dehydrogenase (EC 1.2.1.11). Genes: CSOJ01_06450 (A0A8H6MV63)
  L-aspartate 4-semialdehyde + phosphate + NADP(+) = 4-phospho-L-aspartate + NADPH + H(+) [RHEA:24284]

Sub-pathway: LL-2,6-diaminopimelate from (S)-tetrahydrodipicolinate (succinylase route)
Step 3 of 3: succinyl-diaminopimelate desuccinylase (EC 3.5.1.18). Genes: CSOJ01_08607 (A0A8H6MRT8)
  N-succinyl-(2S,6S)-2,6-diaminopimelate + H2O = (2S,6S)-2,6-diaminopimelate + succinate [RHEA:22608]
